Dimethylallyl diphosphate biosynthesis in Desulfurivibrio alkaliphilus AHT 2

Class: Isoprenoid biosynthesis. Proteins placed by automatic annotation (unreviewed entries).

Sub-pathway: dimethylallyl diphosphate from (2E)-4-hydroxy-3-methylbutenyl diphosphate
Step 1 of 1: 4-hydroxy-3-methylbut-2-enyl diphosphate reductase (EC 1.17.7.4). Genes: ispH (DaAHT2_1060, D6Z2I3)
  dimethylallyl diphosphate + 2 oxidized [2Fe-2S]-[ferredoxin] + H2O = (2E)-4-hydroxy-3-methylbut-2-enyl diphosphate + 2 reduced [2Fe-2S]-[ferredoxin] + 2 H(+) [RHEA:24825]
  isopentenyl diphosphate + 2 oxidized [2Fe-2S]-[ferredoxin] + H2O = (2E)-4-hydroxy-3-methylbut-2-enyl diphosphate + 2 reduced [2Fe-2S]-[ferredoxin] + 2 H(+) [RHEA:24488]
